S-adenosyl-L-methionine biosynthesis in Anopheles farauti

Class: Amino-acid biosynthesis. Proteins placed by automatic annotation (unreviewed entries).

Sub-pathway: S-adenosyl-L-methionine from L-methionine
Step 1 of 1: methionine adenosyltransferase (EC 2.5.1.6). Genes: AFAF018716 (A0A182QX95)
  L-methionine + ATP + H2O = S-adenosyl-L-methionine + phosphate + diphosphate [RHEA:21080]
